Target: A0A8I5ZSJ5
Organism: Rattus norvegicus (translated from human by orthology)
Evidence: text mining, prediction, high-throughput screens or automatic expansion of pathway diagrams; not curated as such by hand
Identifier: A0A8I5ZSJ5

Text-mined or predicted regulation:
1. Transcription factors without a cited paper, each regulates transcription of A0A8I5ZSJ5: A0A8I5ZMQ8 [PAZAR, DoRothEA confidence D]; A0A8I6AEB9 [ReMap, DoRothEA confidence D]; Suz12, Tcf12 [ENCODE-proximal]